Organism: Halalkalibacter krulwichiae AM31D, genome GCF_002109385.1 (Bacilli); 1 of 14 orthologous groups of one pathway present.

- AbfR1, Transcriptional regulator of archaellar biosynthesis/biofilm formation AfbR (COG3355): BkAM31D_RS18045 (WP_066156355.1, 257 aa)
Not found in this genome: ArlA (COG1681), ArlJ (COG1955), ArlH (COG2874), ArlD (COG3351), ArlC (COG3352), ArlF (COG3353), ArlG (COG3354), ArnR (COG4742), ArlK (COG6082), ArlX (COG6090), CheF (COG2469), EarA (COG3373), TbsP (COG6084)

Pathway or system: Archaella.
